Protoporphyrin-IX biosynthesis in Halalkaliarchaeum desulfuricum

Class: Porphyrin-containing compound metabolism. Proteins placed by automatic annotation (unreviewed entries).

Sub-pathway: 5-aminolevulinate from L-glutamyl-tRNA(Glu)
Step 1 of 2: glutamyl-tRNA reductase (EC 1.2.1.70). Genes: hemA (AArcSl_3048, A0A343TNI6), hemA2 (AArcSl_3150, A0A343TNT5)
  (S)-4-amino-5-oxopentanoate + tRNA(Glu) + NADP(+) = L-glutamyl-tRNA(Glu) + NADPH + H(+) [RHEA:12344]
Step 2 of 2: glutamate-1-semialdehyde 2,1-aminomutase (EC 5.4.3.8). Genes: hemL (AArcSl_1577, A0A343TJD4)
  (S)-4-amino-5-oxopentanoate = 5-aminolevulinate [RHEA:14265]

Sub-pathway: coproporphyrinogen-III from 5-aminolevulinate
Step 1 of 4: porphobilinogen synthase (EC 4.2.1.24). Genes: hemB (AArcSl_1705, A0A343TJR1)
  2 5-aminolevulinate = porphobilinogen + 2 H2O + H(+) [RHEA:24064]
Step 4 of 4: uroporphyrinogen decarboxylase (EC 4.1.1.37). Genes: hemE (AArcSl_1482, A0A343TJ39)
  uroporphyrinogen III + 4 H(+) = coproporphyrinogen III + 4 CO2 [RHEA:19865]
